Organism: Sus scrofa

Inferred computationally, by protein orthology, from the curated human pathway; names of forms and residue numbers follow that pathway's proteins.

Steps (the source gives no order):

Step 1. FMO1:FAD N-oxidises TAM
O2 + TAM + NADPH + H+ → H2O + TAMO + NADP+
Takes place in: endoplasmic reticulum lumen
Enzyme or catalyst: FMO1:FAD [endoplasmic reticulum membrane], N,N-dimethylaniline monooxygenase activity (EC 1.14.13.8)
Where:
  TAM = tamoxifen [Guide to Pharmacology:1016]
  TAMO = tamoxifen N-oxide
  FMO1:FAD = complex of FAD, FMO1
Evidence (PubMed): 15987777

Step 2. FMO3:FAD N-oxidises TMA to TMAO
O2 + TMA + NADPH + H+ → TMAO + H2O + NADP+
Takes place in: endoplasmic reticulum lumen
Enzyme or catalyst: FMO3:FAD [endoplasmic reticulum membrane], N,N-dimethylaniline monooxygenase activity (EC 1.14.13.8)
Where:
  TMA = trimethylamine
  TMAO = trimethylamine N-oxide
  FMO3:FAD = complex of FMO3, FAD
Evidence (PubMed): 4195988, 9536088, 23563705, 5048998

Step 3. FMO2:FAD:Mg2+ S-oxidises MTZ
O2 + MTZ + NADPH + H+ → MTZ-SOX + H2O + NADP+
Takes place in: endoplasmic reticulum lumen
Enzyme or catalyst: FMO2:FAD:Mg2+ [endoplasmic reticulum membrane], monooxygenase activity
Where:
  MTZ = methimazole
  MTZ-SOX = methimazole S-oxide
  FMO2:FAD:Mg2+ = complex of FAD, Mg2+, FMO2
Evidence (PubMed): 11744609

Participating genes (3): FMO1, FMO2, FMO3

Name of the pathway: FMO oxidises nucleophiles
Reactome R-SSC-217271; GO: xenobiotic metabolic process (GO:0006805)

Part of: Phase I - Functionalization of compounds

Evidence (PubMed): 15922018, 12951812